One subsystem of Gut microbiome atlas model msp_0257, a genome-scale metabolic model of unclassified Prevotella (metagenomic species pangenome msp_0257): 5 reactions.
The model file names no subsystems; reactions are grouped by the subsystem or pathway that their identifiers have in BiGG, VMH, KEGG or MetaCyc, so a group may be only a fragment of its pathway.

1. L-Aspartate 1-carboxy-lyase, EC 4.1.1.11, 4.1.1.15
   L-Aspartate + H+ → CO2 + beta-Alanine  (cytosol)

2. L-Lysine:beta-alanine ligase (AMP-forming), EC 6.3.2.11
   ATP + L-Lysine + beta-Alanine → PPi + AMP + beta-Alanyl-L-lysine  (cytosol)

3. L-Arginine:beta-alanine ligase (AMP-forming), EC 6.3.2.11
   ATP + L-Arginine + beta-Alanine → PPi + AMP + beta-Alanyl-L-arginine  (cytosol)

4. (R)-Pantoate:beta-alanine ligase (AMP-forming), EC 6.3.2.1
   ATP + beta-Alanine + Pantoate → PPi + AMP + PAN  (cytosol)

5. Propanoyl-CoA:(acceptor) 2,3-oxidoreductase, EC 1.3.99.3
   Acrylyl-CoA + FADH2 → FAD + Propionyl-CoA  (cytosol)

Subsystem: beta-Alanine metabolism